# Polyketide sugar unit biosynthesis - Kordiimonas sp. SCSIO 12610
KEGG pathway koz00523
Organism: Kordiimonas sp. SCSIO 12610 (Prokaryotes > Bacteria > Alphaproteobacteria > Kordiimonas)
The steps and any description are KEGG's general ones. This genome's genes are matched to them by orthology.
Only part of this genome's gene assignments is listed here.
Class: Metabolism > Metabolism of terpenoids and polyketides

dTDP-L-Rha biosynthesis, Glc-1P => dTDP-L-Rha (module M00793, complete in this genome)
Step 1: D-Glucose 1-phosphate => dTDP-glucose. dTTP + D-Glucose 1-phosphate <=> Diphosphate + dTDP-glucose (R02328, EC 2.7.7.24). Catalysed by glucose-1-phosphate thymidylyltransferase: rfbA (KFF44_05040).
Step 2: dTDP-glucose => dTDP-4-oxo-6-deoxy-D-glucose. dTDP-glucose <=> dTDP-4-oxo-6-deoxy-D-glucose + H2O (R06513, EC 4.2.1.46). Catalysed by dTDP-glucose 4,6-dehydratase: rfbB (KFF44_05065).
Step 3: dTDP-4-oxo-6-deoxy-D-glucose <=> dTDP-4-dehydro-beta-L-rhamnose (R06514, EC 5.1.3.13). Catalysed by dTDP-4-dehydrorhamnose 3,5-epimerase: rfbC (KFF44_05070).
Step 4: dTDP-4-dehydro-beta-L-rhamnose => dTDP-L-rhamnose. dTDP-L-rhamnose + NADP+ <=> dTDP-4-dehydro-beta-L-rhamnose + NADPH + H+ (R02777, EC 1.1.1.133). Catalysed by dTDP-4-dehydrorhamnose reductase: rfbD (KFF44_05060).

Modules complete in this genome
- dTDP-L-Rha biosynthesis, Glc-1P => dTDP-L-Rha (M00793)
